Pathway: Selenocompound metabolism - Peterkaempfera podocarpi
KEGG pathway ppod00450
Organism: Peterkaempfera podocarpi (Prokaryotes > Bacteria > Actinomycetota > Peterkaempfera)
Derived from the reference map by orthology, which does not show that the pathway is active here.
Only part of this genome's gene assignments is listed here.
Class: Metabolism > Metabolism of other amino acids

## Reactions
  Selenate => Adenylyl selenate. ATP + Selenate <=> Diphosphate + Adenylyl selenate (R04929, EC 2.7.7.4). Catalysed by sulfate adenylyltransferase subunit 2: cysD (AB0761_29525).
  Selenohomocysteine => L-Selenomethionine. Selenohomocysteine + 5-Methyltetrahydropteroyltri-L-glutamate <=> L-Selenomethionine + Tetrahydropteroyltri-L-glutamate (R09365, EC 2.1.1.13). Catalysed by 5-methyltetrahydrofolate--homocysteine methyltransferase: metH (AB0761_08595).
  L-Selenomethionine => Selenomethionyl-tRNA(Met). ATP + L-Selenomethionine + tRNA(Met) <=> AMP + Diphosphate + Selenomethionyl-tRNA(Met) (R04773, EC 6.1.1.10). Catalysed by methionyl-tRNA synthetase: metG (AB0761_03480), metG (AB0761_16280).
